Tetrahydrofolate interconversion in Acinetobacter qingfengensis

Class: One-carbon metabolism. Proteins placed by automatic annotation (unreviewed entries).

Member: glycine hydroxymethyltransferase (EC 2.1.2.1). Genes: glyA (BJI46_07565, A0A1E7RFI1)
  (6R)-5,10-methylene-5,6,7,8-tetrahydrofolate + glycine + H2O = (6S)-5,6,7,8-tetrahydrofolate + L-serine [RHEA:15481]
Member: methylenetetrahydrofolate reductase (NADH) (EC 1.5.1.54); methylenetetrahydrofolate reductase [NAD(P)H] (EC 1.5.1.20). Genes: BJI46_11925 (A0A1E7RBX9), BJI46_01760 (A0A1E7RCP3)
  (6S)-5-methyl-5,6,7,8-tetrahydrofolate + NAD(+) = (6R)-5,10-methylene-5,6,7,8-tetrahydrofolate + NADH + H(+) [RHEA:19821]
Member: methenyltetrahydrofolate cyclohydrolase (EC 3.5.4.9); methylenetetrahydrofolate dehydrogenase (NADP(+)) (EC 1.5.1.5). Genes: folD (BJI46_09160, A0A1E7REF7), folD (BJI46_08315, A0A1E7REG4)
  (6R)-5,10-methenyltetrahydrofolate + H2O = (6R)-10-formyltetrahydrofolate + H(+) [RHEA:23700]
  (6R)-5,10-methylene-5,6,7,8-tetrahydrofolate + NADP(+) = (6R)-5,10-methenyltetrahydrofolate + NADPH [RHEA:22812]
